# RNA processing > RNA modification > pseudouridylation > tRNA pseudouridine synthase (Pus10)

Organism: Pisum sativum
Source: MapMan bin assignment (PLAZA 5.0)

Genes assigned to this bin (1):
- Psat0s4771g0080

Identifier: 16.5.3.5
Parent bin: RNA processing > RNA modification > pseudouridylation
